Pathway: beta-Lactam resistance - Bradyrhizobium guangzhouense
KEGG pathway bgz01501
Organism: Bradyrhizobium guangzhouense (Prokaryotes > Bacteria > Alphaproteobacteria > Bradyrhizobium)
Projected from a reference pathway through KEGG orthologs, so not all of it need apply to this organism.
Only part of this genome's gene assignments is listed here.
Class: Human Diseases > Drug resistance: antimicrobial

The beta-lactam antibiotics are the most widely used group of antibiotics, which exert their effect by interfering with the structural crosslinking of peptidoglycans in bacterial cell walls. Over the past decades, a rapid increase in the number of beta-lactam-resistant clinical isolates is observed. Bacterial resistance to beta-lactam antibiotics can be achieved by any of the following strategies: producing inactivating enzymes called beta-lactamases, altering the beta-lactam targets of penicillin-binding proteins (PBPs), reducing transport of beta-lactams into the periplasmic space via changes in porins, and using the mechanisms for exclusion of beta-lactams by way of efflux pumps. Resistance may result from intrinsic properties of organisms, through gene mutations, and through plasmid- and transposon-specified genes.

Interactions and regulation (reference wiring, genes placed by orthology)
  XH91_15025 [ampC] inhibits beta-Lactam antibiotics.
  beta-Lactam antibiotics inhibits XH91_19390 [mrcA] group (XH91_19390 [mrcA], XH91_23670 [mrcA], XH91_25875 [mrcA], XH91_33855 [mrcA]), XH91_09090 [ftsI] and XH91_23985 [tolC].
  XH91_19530 [penP]/XH91_33700 [penP] inhibits beta-Lactam antibiotics.
  XH91_26655 [bla2] inhibits beta-Lactam antibiotics.

Genes
  XH91_04920: beta-N-acetylhexosaminidase [K01207; EC 3.2.1.52]
  XH91_15025: serine hydrolase [K01467; EC 3.5.2.6]
  XH91_09090: penicillin-binding protein 2 [K03587; EC 3.4.16.4]
  XH91_19390: penicillin-binding protein [K05366; EC 2.4.99.28, 3.4.16.4]
  XH91_23670: penicillin-binding protein [K05366; EC 2.4.99.28, 3.4.16.4]
  XH91_25875: penicillin-binding protein [K05366; EC 2.4.99.28, 3.4.16.4]
  XH91_33855: penicillin-binding protein [K05366; EC 2.4.99.28, 3.4.16.4]
  XH91_23985: transporter [K12340]
  XH91_19530: class A beta-lactamase [K17836; EC 3.5.2.6]
  XH91_33700: class A beta-lactamase [K17836; EC 3.5.2.6]
  XH91_26655: MBL fold metallo-hydrolase [K17837; EC 3.5.2.6]

Modules complete in this genome
  beta-Lactam resistance, Bla system (M00627)
